Organism: Pseudothermotoga lettingae TMO, genome GCF_000017865.1 (Thermotogota); 3 of 5 orthologous groups of one pathway present.

- XapA, Purine nucleoside phosphorylase (COG0005; EC 2.4.2.1): TLET_RS03660 (WP_012002766.1, 273 aa)
  (1) a purine D-ribonucleoside + phosphate = a purine nucleobase + alpha-D-ribose 1-phosphate. (2) a purine 2'-deoxy-D-ribonucleoside + phosphate = a purine nucleobase + 2-deoxy-alpha-D-ribose 1-phosphate
- Apt, Adenine/guanine phosphoribosyltransferases (COG0503; EC 2.4.2.7): TLET_RS08525 (WP_012003689.1, 170 aa)
  AMP + diphosphate = 5-phospho-alpha-D-ribose 1-diphosphate + adenine
- HptA, Hypoxanthine-guanine phosphoribosyltransferase (COG0634; EC 2.4.2.8): TLET_RS00075 (WP_012002066.1, 170 aa)
  IMP + diphosphate = hypoxanthine + 5-phospho-alpha-D-ribose 1-diphosphate
Not found in this genome: DeoD (COG0813), Hpt1 (COG2236)

Pathway or system: Purine salvage.
